A KEGG organism pathway
Organism: Pantoea dispersa (Prokaryotes > Bacteria > Enterobacteria > Pantoea)
The steps and any description are KEGG's general ones. This genome's genes are matched to them by orthology.
Only part of this genome's gene assignments is listed here.

Reaction sequence 1
1) 5-(2-Hydroxyethyl)-4-methylthiazole => 4-Methyl-5-(2-phosphooxyethyl)thiazole. ATP + 5-(2-Hydroxyethyl)-4-methylthiazole <=> ADP + 4-Methyl-5-(2-phosphooxyethyl)thiazole (R04448, EC 2.7.1.50). Catalysed by hydroxyethylthiazole kinase: thiM (KFZ74_07275).
2) New starting compound: 4-Amino-5-hydroxymethyl-2-methylpyrimidine => 4-Amino-2-methyl-5-(phosphooxymethyl)pyrimidine. ATP + 4-Amino-5-hydroxymethyl-2-methylpyrimidine <=> ADP + 4-Amino-2-methyl-5-(phosphooxymethyl)pyrimidine (R03471, EC 2.7.1.49). Catalysed by hydroxymethylpyrimidine/phosphomethylpyrimidine kinase: thiD (KFZ74_07280).
3) 4-Amino-2-methyl-5-(phosphooxymethyl)pyrimidine => 4-Amino-5-hydroxymethyl-2-methylpyrimidine diphosphate. ATP + 4-Amino-2-methyl-5-(phosphooxymethyl)pyrimidine <=> ADP + 4-Amino-5-hydroxymethyl-2-methylpyrimidine diphosphate (R04509, EC 2.7.4.7). Catalysed by hydroxymethylpyrimidine/phosphomethylpyrimidine kinase: thiD.
4) 4-Amino-5-hydroxymethyl-2-methylpyrimidine diphosphate + 4-Methyl-5-(2-phosphooxyethyl)thiazole => Thiamin monophosphate. 4-Amino-5-hydroxymethyl-2-methylpyrimidine diphosphate + 4-Methyl-5-(2-phosphooxyethyl)thiazole <=> Diphosphate + Thiamin monophosphate (R03223, EC 2.5.1.3). Catalysed by thiamine-phosphate pyrophosphorylase: thiE (KFZ74_18470).

Reaction sequence 2 (genes listed for only part of it)
1) Sulfur-carrier protein => Adenylyl-[sulfur-carrier protein]. Reaction R07459.
2) Adenylyl-[sulfur-carrier protein] => Thiocarboxy-[sulfur-carrier protein]. [Enzyme]-S-sulfanylcysteine + Adenylyl-[sulfur-carrier protein] + Reduced acceptor <=> AMP + Thiocarboxy-[sulfur-carrier protein] + [Enzyme]-cysteine + Acceptor (R07461, EC 2.8.1.4). Catalysed by tRNA uracil 4-sulfurtransferase: thiI (KFZ74_15290).
3) New starting compound: L-Tyrosine => Iminoglycine. Reaction R10246.
4) 1-Deoxy-D-xylulose 5-phosphate + Iminoglycine + Thiocarboxy-[sulfur-carrier protein] => 2-[(2R,5Z)-2-Carboxy-4-methylthiazol-5(2H)-ylidene]ethyl phosphate. Reaction R10247.
5) 2-[(2R,5Z)-2-Carboxy-4-methylthiazol-5(2H)-ylidene]ethyl phosphate => 2-(2-Carboxy-4-methylthiazol-5-yl)ethyl phosphate. Reaction R09977.
6) New starting compound: Aminoimidazole ribotide => 4-Amino-2-methyl-5-(phosphooxymethyl)pyrimidine. Aminoimidazole ribotide + S-Adenosyl-L-methionine <=> 4-Amino-2-methyl-5-(phosphooxymethyl)pyrimidine + 5'-Deoxyadenosine + L-Methionine + Formate + CO (R03472, EC 4.1.99.17). Catalysed by phosphomethylpyrimidine synthase: thiC (KFZ74_18465).
7) 4-Amino-2-methyl-5-(phosphooxymethyl)pyrimidine => 4-Amino-5-hydroxymethyl-2-methylpyrimidine diphosphate. Reaction R04509 (thiD), as in step 3 of reaction sequence 1.
8) 4-Amino-5-hydroxymethyl-2-methylpyrimidine diphosphate + 2-(2-Carboxy-4-methylthiazol-5-yl)ethyl phosphate => Thiamin monophosphate. 4-Amino-5-hydroxymethyl-2-methylpyrimidine diphosphate + 2-(2-Carboxy-4-methylthiazol-5-yl)ethyl phosphate <=> Thiamin monophosphate + Diphosphate + CO2 (R10712, EC 2.5.1.3). Catalysed by thiamine-phosphate pyrophosphorylase: thiE.
9) Thiamin monophosphate => Thiamin diphosphate. ATP + Thiamin monophosphate <=> ADP + Thiamin diphosphate (R00617, EC 2.7.4.16). Catalysed by thiamine-monophosphate kinase: thiL (KFZ74_15320).

Further reactions
Thiamin monophosphate => Thiamine. Thiamin monophosphate + H2O <=> Thiamine + Orthophosphate (R02135, EC 3.1.3.1, 3.1.3.100). Catalysed by alkaline phosphatase: phoA (KFZ74_08500); ribosome biogenesis GTPase / thiamine phosphate phosphatase: rsgA (KFZ74_01945).
Thiamin diphosphate => Thiamin monophosphate. Thiamin diphosphate + H2O <=> Thiamin monophosphate + Orthophosphate (R00615, EC 3.6.1.-). Catalysed by ribosome biogenesis GTPase / thiamine phosphate phosphatase: rsgA.
Thiamin diphosphate => Thiamin triphosphate. Thiamin diphosphate + ADP <=> Thiamin triphosphate + AMP (R11319, EC 2.7.4.3). Catalysed by adenylate kinase: adk (KFZ74_14990).
Thiamine => Thiamin monophosphate. ATP + Thiamine <=> ADP + Thiamin monophosphate (R02134, EC 2.7.1.89). Catalysed by thiamine kinase: thiK (KFZ74_12325).
D-Glyceraldehyde 3-phosphate + Pyruvate => 1-Deoxy-D-xylulose 5-phosphate. Pyruvate + D-Glyceraldehyde 3-phosphate <=> 1-Deoxy-D-xylulose 5-phosphate + CO2 (R05636, EC 2.2.1.7). Catalysed by 1-deoxy-D-xylulose-5-phosphate synthase: dxs (KFZ74_15305).

The pathway described above: Thiamine metabolism - Pantoea dispersa
KEGG pathway pdip00730
Class: Metabolism > Metabolism of cofactors and vitamins

Modules complete in this genome
Thiamine salvage pathway, HMP/HET => TMP (M00899)
